N-acetylneuraminate degradation in Thomasclavelia spiroformis DSM 1552

Class: Amino-sugar metabolism. Proteins placed by automatic annotation (unreviewed entries).

Sub-pathway: D-fructose 6-phosphate from N-acetylneuraminate
Step 3 of 5: N-acylglucosamine-6-phosphate 2-epimerase (EC 5.1.3.9). Genes: CLOSPI_02289 (B1C5C0)
  an N-acyl-D-glucosamine 6-phosphate = an N-acyl-D-mannosamine 6-phosphate [RHEA:23932]
Step 5 of 5: glucosamine-6-phosphate deaminase (EC 3.5.99.6). Genes: nagB (CLOSPI_01695, B1C380)
  alpha-D-glucosamine 6-phosphate + H2O = beta-D-fructose 6-phosphate + NH4(+) [RHEA:12172]
